Carbapenem biosynthesis - Dechloromonas aquae
KEGG pathway daj00332
Organism: Dechloromonas aquae (Prokaryotes > Bacteria > Betaproteobacteria > Dechloromonas)
Projected from a reference pathway through KEGG orthologs, so not all of it need apply to this organism.
Only part of this genome's gene assignments is listed here.
Class: Metabolism > Biosynthesis of other secondary metabolites

Reactions
L-Glutamate => L-Glutamyl 5-phosphate. ATP + L-Glutamate <=> ADP + L-Glutamyl 5-phosphate (R00239, EC 2.7.2.11). Catalysed by glutamate 5-kinase: proB (VX159_12900).
